Receptor: CRK2
Organism: Arabidopsis thaliana
Protein name: Cysteine-rich receptor-like protein kinase 2

Ligands in cell-cell communication lists:
- EP1: listed by PlantPhoneDB; from STRING